Organism: Paenibacillus glacialis. Proteins placed by automatic annotation (unreviewed entries).

Member: dTDP-4-dehydrorhamnose 3,5-epimerase (EC 5.1.3.13). Genes: PGLA_11150 (A0A168L7V2)
  dTDP-4-dehydro-6-deoxy-alpha-D-glucose = dTDP-4-dehydro-beta-L-rhamnose [RHEA:16969]
Other members. Genes: PGLA_11160 (A0A168L7Y1)

Pathway: dTDP-L-rhamnose biosynthesis (carbohydrate biosynthesis) in Paenibacillus glacialis.
